Glycerophospholipid metabolism in Zoogloea dura

Class: Membrane lipid metabolism. Proteins placed by automatic annotation (unreviewed entries).

Member: glycerol-3-phosphate dehydrogenase [NAD(P)(+)] (EC 1.1.1.94); glycerol-3-phosphate dehydrogenase (NAD(+)) (EC 1.1.1.8). Genes: gpsA (HHL15_07620, A0A848G0A5)
  sn-glycerol 3-phosphate + NAD(+) = dihydroxyacetone phosphate + NADH + H(+) [RHEA:11092]
  sn-glycerol 3-phosphate + NADP(+) = dihydroxyacetone phosphate + NADPH + H(+) [RHEA:11096]
